Organism: Canis lupus familiaris
Source: Rat Genome Database Pathway Ontology annotations
Evidence codes: ISO sequence orthology

Genes annotated directly (27):
- ADAM17 (ADAM metallopeptidase domain 17): ISO from PID; ISO PMID:12655295
- BAG4 (BAG cochaperone 4): ISO from PID; ISO PMID:12655295
- BIRC2 (baculoviral IAP repeat containing 2): ISO from PID; ISO PMID:23085193
- BIRC3 (baculoviral IAP repeat containing 3): ISO from PID; ISO PMID:23085193
- CHUK (component of inhibitor of nuclear factor kappa B kinase complex): ISO from PID; ISO PMID:12655295
- CYLD (CYLD lysine 63 deubiquitinase): ISO from PID; ISO PMID:21119682
- FADD (Fas associated via death domain): ISO from PID; ISO PMID:12655295
- IKBKB (inhibitor of nuclear factor kappa B kinase subunit beta): ISO from PID; ISO PMID:12655295
- IKBKG (inhibitor of nuclear factor kappa B kinase regulatory subunit gamma): ISO from PID; ISO PMID:12655295
- ITCH (itchy E3 ubiquitin protein ligase): ISO PMID:21119682
- MAP3K7 (mitogen-activated protein kinase kinase kinase 7): ISO from PID; ISO PMID:21135871
- RBCK1 (RANBP2-type and C3HC4-type zinc finger containing 1): ISO PMID:23085193
- RIPK1 (receptor interacting serine/threonine kinase 1): ISO from PID; ISO PMID:12655295
- RNF11 (ring finger protein 11): ISO PMID:21119682
- RNF31 (ring finger protein 31): ISO PMID:23085193
- SHARPIN (SHANK associated RH domain interactor): ISO PMID:23085193
- TAB1 (TGF-beta activated kinase 1 (MAP3K7) binding protein 1): ISO from PID; ISO PMID:21135871
- TAB2 (TGF-beta activated kinase 1 (MAP3K7) binding protein 2): ISO from PID; ISO PMID:21135871
- TAB3 (TGF-beta activated kinase 1 (MAP3K7) binding protein 3): ISO PMID:21135871
- TAX1BP1 (Tax1 binding protein 1): ISO PMID:21119682
- TNF: ISO from PID; ISO PMID:12655295
- TNFAIP3 (TNF alpha induced protein 3): ISO from PID; ISO PMID:21119682
- TNFRSF1A (TNF receptor superfamily member 1A): ISO from PID; ISO PMID:12655295; ISO PMID:20967881
- TNFRSF1B (TNF receptor superfamily member 1B): ISO from PID; ISO PMID:12655295
- TRADD (TNFRSF1A associated via death domain): ISO from PID; ISO PMID:12655295
- TRAF2 (TNF receptor associated factor 2): ISO from PID; ISO PMID:12655295; ISO PMID:20967881
- TRAF5 (TNF receptor associated factor 5): ISO PMID:23085193

Genes annotated directly: ISO from PID (27):
- PRKCI (protein kinase C iota)
- MADD (MAP kinase activating death domain)
- STAT1 (signal transducer and activator of transcription 1)
- MAP4K4 (mitogen-activated protein kinase kinase kinase kinase 4)
- MAP2K7 (mitogen-activated protein kinase kinase 7)
- MAP3K5 (mitogen-activated protein kinase kinase kinase 5)
- NSMAF (neutral sphingomyelinase activation associated factor)
- NFKB1 (nuclear factor kappa B subunit 1)
- LOC100687127 (thioredoxin-like)
- RFFL (ring finger and FYVE like domain containing E3 ubiquitin protein ligase)
- CAV1 (caveolin 1)
- RELA (RELA proto-oncogene, NF-kB subunit)
- SMPD2 (sphingomyelin phosphodiesterase 2)
- SQSTM1 (sequestosome 1)
- MAP2K3 (mitogen-activated protein kinase kinase 3)
- MAP4K2 (mitogen-activated protein kinase kinase kinase kinase 2)
- MAP4K5 (mitogen-activated protein kinase kinase kinase kinase 5)
- PRKCZ (protein kinase C zeta)
- MAP3K3 (mitogen-activated protein kinase kinase kinase 3)
- TRAF1 (TNF receptor associated factor 1)
- RACK1 (receptor for activated C kinase 1)
- MAP3K1 (mitogen-activated protein kinase kinase kinase 1)
- CASP8 (caspase 8)
- SMPD1 (sphingomyelin phosphodiesterase 1)
- NRK (Nik related kinase)
- MAP4K3 (mitogen-activated protein kinase kinase kinase kinase 3)
- TNIK (TRAF2 and NCK interacting kinase)

Pathway: tumor necrosis factor mediated signaling pathway
Tumor necrosis factor (Tnf) signaling plays pivotal roles in immunity, cell proliferation, differentiation and apoptosis by activating several pathways. NF-kB is a major pathway activated by Tnf; others include JNK and P38 MAPK. Through receptor-associated adapters, Tnf elicits apoptosis via the extrinsic pathway. Deregulation of Tnf signaling has been implicated in a great number of human diseases - cerebral malaria, cancer and multiple sclerosis are a few examples.
Identifier: PW:0000233
Parent terms: is a extrinsic apoptotic pathway; is a tumor necrosis factor superfamily mediated signaling pathway; is a pro-inflammatory cytokine mediated pathway
